L-tryptophan biosynthesis in Pusillibacter faecalis

Class: Amino-acid biosynthesis. Proteins placed by automatic annotation (unreviewed entries).

Sub-pathway: L-tryptophan from chorismate
Step 5 of 5: tryptophan synthase (EC 4.2.1.20). Genes: trpB (MM59RIKEN_06580, A0A810Q4U7)
  (1S,2R)-1-C-(indol-3-yl)glycerol 3-phosphate + L-serine = D-glyceraldehyde 3-phosphate + L-tryptophan + H2O [RHEA:10532]
